Organism: Amborella trichopoda
Source: MapMan bin assignment (PLAZA 5.0)

Genes assigned to this bin (2):
- ATR0730G188
- ATR0605G309

MapMan bin: Cell wall organisation > pectin > rhamnogalacturonan II > biosynthesis > 2-keto-3-deoxymanno-octulosonic acid (KDO) biosynthesis > CMP-KDO synthetase
Identifier: 21.3.3.1.2.3
Parent bin: Cell wall organisation > pectin > rhamnogalacturonan II > biosynthesis > 2-keto-3-deoxymanno-octulosonic acid (KDO) biosynthesis
